CTP biosynthesis via de novo pathway in Aspergillus parasiticus

Class: Pyrimidine metabolism. Proteins placed by automatic annotation (unreviewed entries).

Sub-pathway: CTP from UDP
Step 2 of 2: CTP synthase (glutamine hydrolyzing) (EC 6.3.4.2). Genes: BDV34DRAFT_141631 (A0A5N6DDK0)
  UTP + L-glutamine + ATP + H2O = CTP + L-glutamate + ADP + phosphate + 2 H(+) [RHEA:26426]
